Organism: Actinidia chinensis
Source: MapMan bin assignment (PLAZA 5.0)

Cysteine proteinase (7):
Actinidia01205, Actinidia02103, Actinidia14449, Actinidia14702, Actinidia18196, Actinidia18197, Actinidia30301

Metacaspase-like regulator (8):
Actinidia00274, Actinidia01023, Actinidia07774, Actinidia12634, Actinidia21623, Actinidia28052, Actinidia29254, Actinidia31759

Metacaspase-like regulator (1):
Actinidia03632

MapMan bin: Multi-process regulation > Programmed Cell Death (PCD) system > vacuole-mediated cell death
Identifier: 27.2.4
Parent bin: Multi-process regulation > Programmed Cell Death (PCD) system
Child terms with annotated genes: Multi-process regulation > Programmed Cell Death (PCD) system > vacuole-mediated cell death > cysteine proteinase (VPE) (7); Multi-process regulation > Programmed Cell Death (PCD) system > vacuole-mediated cell death > metacaspase-like regulator (MCP1) (8); Multi-process regulation > Programmed Cell Death (PCD) system > vacuole-mediated cell death > metacaspase-like regulator (MCP2) (1)
